MapMan bin: Vesicle trafficking > multi-pathway trafficking regulation > vesicle tethering > RAB-GTPase membrane association
Species: Arabidopsis thaliana
Database: MapMan bin assignment (MapMan store resource 532)
Identifier: 22.5.2.4
Parent bin: Vesicle trafficking > multi-pathway trafficking regulation > vesicle tethering
Child terms with annotated genes: Vesicle trafficking > multi-pathway trafficking regulation > vesicle tethering > RAB-GTPase membrane association > RAB-GTPase geranylgeranyltransferase (RGT) complex (5); Vesicle trafficking > multi-pathway trafficking regulation > vesicle tethering > RAB-GTPase membrane association > RAB-GTPase GDP-dissociation inhibitor (RAB-GDI) (3); Vesicle trafficking > multi-pathway trafficking regulation > vesicle tethering > RAB-GTPase membrane association > RAB-GDI displacement factor (GDF) activities (20)

Vesicle trafficking > multi-pathway trafficking regulation > vesicle tethering > RAB-GTPase membrane association > RAB-GTPase geranylgeranyltransferase (RGT) complex (5):
RGTB2, REP, RGTB1, RGTA2, RGTA1

Vesicle trafficking > multi-pathway trafficking regulation > vesicle tethering > RAB-GTPase membrane association > RAB-GTPase GDP-dissociation inhibitor (RAB-GDI) (3):
GDI, GDI2, GDI1

Vesicle trafficking > multi-pathway trafficking regulation > vesicle tethering > RAB-GTPase membrane association > RAB-GDI displacement factor (GDF) activities (20):
AT4G00005 MPI7 PRA1.A1 PRA1.A2 PRA1.A3 PRA1.B1 PRA1.B2 PRA1.B3 PRA1.B4 PRA1.B5 PRA1.B6 PRA1.C PRA1.E PRA1.F1 PRA1.F4 PRA1.G1 PRA1.G2 PRA1.H PRA7 PRA8
